Organism: Triticum dicoccoides
Source: MapMan bin assignment (PLAZA 5.0)

Genes assigned to this bin (3):
- LOC119298957 (chloroplast stem-loop binding protein of 41 kDa b, chloroplastic-like)
- LOC119307254 (chloroplast stem-loop binding protein of 41 kDa b, chloroplastic-like)
- TRIDC6BG004360

MapMan bin: RNA processing > organelle machinery > ribonuclease activities > endoribonuclease (CSP41)
Identifier: 16.11.1.5
Parent bin: RNA processing > organelle machinery > ribonuclease activities
